EMBL GEMs Ensifer aridi TW10: Central Metabolism
Organism: Ensifer aridi TW10
6 reactions and 13 genes.
The model file names no subsystems; reactions are grouped by the subsystem or pathway that their identifiers have in BiGG, VMH, KEGG or MetaCyc, so a group may be only a fragment of its pathway.

1. Glycerol-3-phosphate dehydrogenase (FAD), EC 1.1.99.5
   Flavin adenine dinucleotide oxidized + Glycerol 3-phosphate => Dihydroxyacetone phosphate + Flavin adenine dinucleotide reduced  (cytosol)
   Genes: WP_026615070.1 or WP_026617835.1

2. Gamma-hydroxybutyrate dehydrogenase (NADPH), EC 1.1.1.-, 1.1.1.
   H+ + Nicotinamide adenine dinucleotide phosphate - reduced + Succinic semialdehyde <=> Gamma-hydroxybutyrate + Nicotinamide adenine dinucleotide phosphate  (cytosol)
   Genes: WP_026617912.1

3. Inositol 2-dehydrogenase, EC 1.1.1.18
   Myo-Inositol + Nicotinamide adenine dinucleotide => H+ + Nicotinamide adenine dinucleotide - reduced + 2-Inosose  (cytosol)
   Genes: WP_026613102.1 or WP_026616669.1 or WP_026618044.1 or WP_081744173.1

4. 3-oxoacid CoA-transferase (Succinyl-CoA: acetoacetate), EC 2.8.3.5
   Acetoacetate + Succinyl-CoA => Acetoacetyl-CoA + Succinate  (cytosol)
   Genes: WP_026617329.1 or (WP_026617329.1 and WP_026617330.1)

5. Pyruvate,phosphate dikinase., EC 2.7.9.1
   ATP + Phosphate + Pyruvate => AMP + H+ + Phosphoenolpyruvate + Diphosphate  (cytosol)
   Genes: WP_026612870.1

6. Ribulose-bisphosphate carboxylase, EC 4.1.1.39
   CO2 + H2O + D-Ribulose 1,5-bisphosphate => 2 3-Phospho-D-glycerate + 2 H+  (cytosol)
   Genes: WP_026614791.1 or (WP_026613857.1 and WP_026613858.1)